D-glycero-D-manno-heptose 7-phosphate biosynthesis in Geobacter argillaceus

Class: Carbohydrate biosynthesis. Proteins placed by automatic annotation (unreviewed entries).

Sub-pathway: D-glycero-alpha-D-manno-heptose 7-phosphate and D-glycero-beta-D-manno-heptose 7-phosphate from sedoheptulose 7-phosphate
Step 1 of 1: D-sedoheptulose-7-phosphate isomerase (EC 5.3.1.28). Genes: gmhA (JN12_01858, A0A562VNQ7)
  2 D-sedoheptulose 7-phosphate = D-glycero-alpha-D-manno-heptose 7-phosphate + D-glycero-beta-D-manno-heptose 7-phosphate [RHEA:27489]
